MapMan bin: Cell cycle organisation > mitosis and meiosis > meiotic recombination > meiotic crossover > FIGL1-FLIP meiotic crossover regulator complex > component FLIP
Species: Selaginella moellendorffii
Database: MapMan bin assignment (PLAZA 5.0)
Identifier: 13.3.5.5.5.2
Parent bin: Cell cycle organisation > mitosis and meiosis > meiotic recombination > meiotic crossover > FIGL1-FLIP meiotic crossover regulator complex

Genes assigned to this bin (1):
- SMO117G0361
